L-methionine biosynthesis via de novo pathway in Pseudolactococcus plantarum

Class: Amino-acid biosynthesis. Proteins placed by automatic annotation (unreviewed entries).

Sub-pathway: L-homoserine from L-aspartate
Step 1 of 3: aspartate kinase (EC 2.7.2.4). Genes: RU87_GL000957 (A0A2A5S2R6)
  L-aspartate + ATP = 4-phospho-L-aspartate + ADP [RHEA:23776]
Step 2 of 3: aspartate-semialdehyde dehydrogenase (EC 1.2.1.11). Genes: asd (RU87_GL001503, A0A2A5RZN9)
  L-aspartate 4-semialdehyde + phosphate + NADP(+) = 4-phospho-L-aspartate + NADPH + H(+) [RHEA:24284]
Step 3 of 3: homoserine dehydrogenase (EC 1.1.1.3). Genes: RU87_GL001761 (A0A2A5RYI3)
  L-homoserine + NADP(+) = L-aspartate 4-semialdehyde + NADPH + H(+) [RHEA:15761]

Sub-pathway: L-methionine from L-homocysteine (MetE route)
Step 1 of 1: 5-methyltetrahydropteroyltriglutamate--homocysteine S-methyltransferase (EC 2.1.1.14). Genes: metE (RU87_GL001573, A0A2A5RZV6)
  5-methyltetrahydropteroyltri-L-glutamate + L-homocysteine = tetrahydropteroyltri-L-glutamate + L-methionine [RHEA:21196]

Sub-pathway: O-acetyl-L-homoserine from L-homoserine
Step 1 of 1: homoserine O-acetyltransferase (EC 2.3.1.31). Genes: metAA (RU87_GL001537, A0A2A5RZQ0)
  L-homoserine + acetyl-CoA = O-acetyl-L-homoserine + CoA [RHEA:13701]
